Organism: Tenacibaculum caenipelagi. Proteins placed by automatic annotation (unreviewed entries).

Member: UDP-glucose 4-epimerase (EC 5.1.3.2). Genes: DFQ07_2636 (A0A4R6TE28)
  UDP-alpha-D-glucose = UDP-alpha-D-galactose [RHEA:22168]

Pathway: galactose metabolism (carbohydrate metabolism) in Tenacibaculum caenipelagi.
